# GLYCOSIDE_HYDROLASES_GH29

Organism: Gossypium arboreum
Source: PlantGSEA

GH29 Glycoside Hydrolases

Genes (2):
- Cotton_A_01366
- Cotton_A_05150
